Valine, leucine and isoleucine degradation in Corynebacterium pacaense
Subsystem of 1816684.3 (emmamglass/ProbioticsAndWomensHealth), a genome-scale metabolic model of Corynebacterium pacaense. It holds 13 reactions and 19 genes.
The model file names no subsystems; reactions are grouped by the subsystem or pathway that their identifiers have in BiGG, VMH, KEGG or MetaCyc, so a group may be only a fragment of its pathway.
The model names genes by KEGG entries, such as slau:SLA_6496. These are probably homologs, not this organism's own genes.

1. 3-Hydroxy-2-methylpropanoate:NAD+ oxidoreductase, EC 1.1.1.31, 1.1.1.35
   (2R)-3-hydroxy-2-methylpropanoate + NAD <-> (2S)-2-methyl-3-oxopropanoate + NADH + H+  (cytosol)
   Genes: slau:SLA_6496 or cax:CATYP_09455 or cgx:SB89_02945 or blut:EW640_11700

2. Methylmalonate-Semialdehyde Dehydrogenase (Acylating), EC 1.2.1.27
   NAD + CoA + (2S)-2-methyl-3-oxopropanoate <-> NADH + CO2 + Propionyl-CoA  (cytosol)
   Genes: cdx:CDES_00975 or cgx:SB89_02940

3. Propionyl-Coa Carboxylase, EC 6.4.1.3
   Propionyl-CoA + H2CO3 + ATP -> D-methylmalonyl-CoA + ADP + Phosphate + H+  (cytosol)
   Genes: cpg:CP316_10075 or cdx:CDES_03590 or cdx:CDES_03545 or cef:CE0737 or leb:G7066_01020

4. Methylmalonyl-Coa Epimerase, EC 5.1.99.1
   L-methylmalonyl-CoA <-> D-methylmalonyl-CoA  (cytosol)
   Genes: cef:CE1320

5. Valine Transaminase, EC 2.6.1.42, 2.6.1.6
   L-Valine + 2-Oxoglutarate <-> 3-Methyl-2-oxobutanoate + L-Glutamate  (cytosol)
   Genes: ccn:H924_09285

6. Isoleucine Transaminase, EC 2.6.1.42
   L-Isoleucine + 2-Oxoglutarate <-> 3MOP + L-Glutamate  (cytosol)
   Genes: ccn:H924_09285

7. BRANCHED-CHAINAMINOTRANSFERLEU-RXN, EC 2.6.1.42, 2.6.1.6, 2.6.1.67
   L-Leucine + 2-Oxoglutarate <-> 4MOP + L-Glutamate  (cytosol)
   Genes: ccn:H924_09285

8. L-3-Amino-isobutanoate:2-oxoglutarate aminotransferase, EC 2.6.1.22
   L-3-Amino-isobutyrate + 2-Oxoglutarate <-> L-Glutamate + 3-Oxo-2-methylpropanoate  (cytosol)
   Genes: cgy:CGLY_01585

9. (S)-Methylmalonate semialdehyde:NAD+ oxidoreductase, EC 1.2.1.3
   3-Oxo-2-methylpropanoate + H2O + NAD <-> Methylmalonate + NADH + 2 H+  (cytosol)
   Genes: kab:B7C62_09910

10. (R)-Methylmalonyl-Coa Coa-Carbonylmutase, EC 5.4.99.2
   L-methylmalonyl-CoA <-> Succinyl-CoA  (cytosol)
   Genes: cef:CE1651 or cef:CE1650

11. (S)-3-Hydroxyisobutyryl-CoA hydro-lyase, EC 4.2.1.17
   Methacrylyl-CoA + H2O <-> (S)-3-Hydroxyisobutyryl-CoA  (cytosol)
   Genes: cdx:CDES_04545 or dex:HWD60_13890

12. Enoyl-Coa Hydratase, 3-Hydroxyisovaleryl-Coa Forming, EC 4.2.1.17
   Dimethylacryloyl-CoA + H2O <-> 3-Hydroxyisovaleryl-CoA  (cytosol)
   Genes: cdx:CDES_04545 or dex:HWD60_13890

13. Unsaturated Acyl-Coa Hydratase, EC 4.2.1.17
   2-methyl-3-hydroxy-butyryl-CoA <-> Tiglyl-CoA + H2O  (cytosol)
   Genes: cdx:CDES_04545 or dex:HWD60_13890